Pathway: Phagosome - Thunnus thynnus (Atlantic bluefin tuna)
KEGG pathway tty04145
Organism: Thunnus thynnus (Atlantic bluefin tuna) (Eukaryotes > Animals > Fishes > other Teleostei)
Derived from the reference map by orthology, which does not show that the pathway is active here.
Class: Cellular Processes > Transport and catabolism

[Interactions and regulation (reference wiring, genes placed by orthology)]
The complex of eea1 + rab5ab group (rab5ab, rab5b, rab5c, 137199033 [RAB5A], 137172006 [RAB5C]) binds pik3c3.
The complex of dync1h1 group (dync1h1, dync2h1, dync1i2a, dync1i1a, dync1li2, dync1li1, 137194022 [DYNC1I]) + 137181618 [RAB7A]/137181951 [RAB7A] + rilp binds the complex of tuba1a group (tuba1a, 137169139 [TUBA], 137177188 [TUBA], 137192547 [TUBA], 137192549 [TUBA], 137197177 [TUBA]) + tubb4bl group (tubb4bl, tubb6, tubb2b, tubb5, zgc:65894, 137181256 [TUBB], 137194248 [TUBB], 137198374 [TUBB], 137199637 [TUBB]).
tuba1a group binds tubb4bl group.

[Genes]
pik3c3 (137174963): (RefSeq) phosphatidylinositol 3-kinase catalytic subunit type 3 isoform X1 [K00914; EC 2.7.1.137]
pikfyve (137193026): (RefSeq) 1-phosphatidylinositol 3-phosphate 5-kinase isoform X1 [K00921; EC 2.7.1.150]
zgc:158659 (137174339): (RefSeq) phosphatidylinositol 4,5-bisphosphate 3-kinase catalytic subunit alpha isoform [K00922; EC 2.7.1.153]
pik3cd (137184360): (RefSeq) phosphatidylinositol 4,5-bisphosphate 3-kinase catalytic subunit delta isoform isoform X1 [K00922; EC 2.7.1.153]
pik3cb (137185722): (RefSeq) phosphatidylinositol 4,5-bisphosphate 3-kinase catalytic subunit beta isoform [K00922; EC 2.7.1.153]
pik3ca (137187438): (RefSeq) phosphatidylinositol 4,5-bisphosphate 3-kinase catalytic subunit alpha isoform [K00922; EC 2.7.1.153]
137193893: phosphatidylinositol 4,5-bisphosphate 3-kinase catalytic subunit alpha isoform [K00922; EC 2.7.1.153]
alpl (137181122): alkaline phosphatase [K01077; EC 3.1.3.1]
alp3 (137185694): alkaline phosphatase [K01077; EC 3.1.3.1]
137187659: alkaline phosphatase [K01077; EC 3.1.3.1]
alpi.1 (137187660): alkaline phosphatase [K01077; EC 3.1.3.1]
ctsba (137184529): cathepsin B [K01363; EC 3.4.22.1]
ctsla (137168788): cathepsin L [K01365; EC 3.4.22.15]
cts12 (137188462): cathepsin L [K01365; EC 3.4.22.15]
137194243: cathepsin L [K01365; EC 3.4.22.15]
ctss2.1 (137190839): cathepsin S [K01368; EC 3.4.22.27]
137198831: cathepsin S [K01368; EC 3.4.22.27]
ctsk (137190838): cathepsin K [K01371; EC 3.4.22.38]
napsa (137168642): cathepsin D [K01379; EC 3.4.23.5]
ctsd (137195089): cathepsin D [K01379; EC 3.4.23.5]
dnm1a (137170362): (RefSeq) dynamin-1a isoform X1 [K01528; EC 3.6.5.5]
137171212: dynamin-1-like isoform X1 [K01528; EC 3.6.5.5]
dnm3a (137188080): (RefSeq) dynamin 3a isoform X1 [K01528; EC 3.6.5.5]
dnm3b (137193822): (RefSeq) dynamin-3 [K01528; EC 3.6.5.5]
atp6v1h (137194388): V-type H+-transporting ATPase subunit H [K02144]
atp6v1ab (137173010): V-type H+-transporting ATPase subunit A [K02145; EC 7.1.2.2]
137195528: V-type H+-transporting ATPase subunit A [K02145; EC 7.1.2.2]
137193911: V-type H+-transporting ATPase subunit d [K02146]
atp6v0d1 (137198533): V-type H+-transporting ATPase subunit d [K02146]
atp6v1b2b (137171022): V-type H+-transporting ATPase subunit B [K02147]
atp6v1b2a (137196599): V-type H+-transporting ATPase subunit B [K02147]
atp6v1c1a (137191909): V-type H+-transporting ATPase subunit C [K02148]
atp6v1c1b (137199016): V-type H+-transporting ATPase subunit C [K02148]
atp6v1c2 (137199416): V-type H+-transporting ATPase subunit C [K02148]
atp6v1d (137169658): V-type H+-transporting ATPase subunit D [K02149]
atp6v1e1b (137175655): V-type H+-transporting ATPase subunit E [K02150]
atp6v1e1a (137182724): V-type H+-transporting ATPase subunit E [K02150]
atp6v1f (137175704): V-type H+-transporting ATPase subunit F [K02151]
atp6v1g1 (137170323): V-type H+-transporting ATPase subunit G [K02152]
atp6v0e2 (137180178): V-type H+-transporting ATPase subunit e [K02153]
atp6v0e1 (137189141): V-type H+-transporting ATPase subunit e [K02153]
atp6v0a2a (137171030): V-type H+-transporting ATPase subunit a [K02154]
137172142: V-type H+-transporting ATPase subunit a [K02154]
tcirg1b (137189364): V-type H+-transporting ATPase subunit a [K02154]
atp6v0a2b (137196974): V-type H+-transporting ATPase subunit a [K02154]
atp6v0a1a (137200982): V-type H+-transporting ATPase subunit a [K02154]
atp6v0cb (137172355): V-type H+-transporting ATPase 16kDa proteolipid subunit [K02155]
atp6v0ca (137201440): V-type H+-transporting ATPase 16kDa proteolipid subunit [K02155]
137170326: phosphatidylinositol 3-kinase regulatory subunit alpha-like [K02649]
pik3r1 (137171222): (RefSeq) phosphatidylinositol 3-kinase regulatory subunit alpha isoform X1 [K02649]
pik3r3b (137187319): (RefSeq) phosphoinositide-3-kinase, regulatory subunit 3b (gamma) isoform X1 [K02649]
137187591: phosphatidylinositol 3-kinase regulatory subunit beta-like [K02649]
137193860: phosphatidylinositol 3-kinase regulatory subunit gamma-like isoform X1 [K02649]
pik3r2 (137193995): (RefSeq) phosphatidylinositol 3-kinase regulatory subunit beta [K02649]
atp6v0b (137194363): V-type H+-transporting ATPase 21kDa proteolipid subunit [K03661]
atp6ap1b (137185023): V-type H+-transporting ATPase S1 subunit [K03662]
atp6ap1a (137185227): V-type H+-transporting ATPase S1 subunit [K03662]
137176866: complement C3-like [K03990]
137168445: ras-related C3 botulinum toxin substrate 1-like [K04392]
rac1a (137171527): (RefSeq) ras-related C3 botulinum toxin substrate 1 [K04392]
137174951: dynactin subunit 1-like isoform X1 [K04648]
dctn1b (137200338): (RefSeq) dynactin subunit 1 isoform X1 [K04648]
thbs4b (137170804): (RefSeq) thrombospondin-4-B [K04659]
137171963: thrombospondin-2-like isoform X1 [K04659]
comp (137187622): (RefSeq) cartilage oligomeric matrix protein [K04659]
thbs3a (137190691): (RefSeq) thrombospondin-3a [K04659]
thbs4a (137195946): (RefSeq) thrombospondin-4a [K04659]
thbs2a (137196896): (RefSeq) thrombospondin-2 isoform X1 [K04659]
cftr (137183510): cystic fibrosis transmembrane conductance regulator [K05031; EC 5.6.1.6]
tap1 (137190940): ATP-binding cassette, subfamily B (MDR/TAP), member 2 [K05653; EC 7.4.2.14]
tap2t (137171878): ATP-binding cassette, subfamily B (MDR/TAP), member 3 [K05654; EC 7.4.2.14]
tap2a (137198350): ATP-binding cassette, subfamily B (MDR/TAP), member 3 [K05654; EC 7.4.2.14]
actb2 (137168498): actin beta/gamma 1 [K05692]
137170091: actin beta/gamma 1 [K05692]
actb1 (137180031): actin beta/gamma 1 [K05692]
itgb1a (137172853): (RefSeq) integrin beta-1a isoform X1 [K05719]
137194596: integrin beta-1-like isoform X1 [K05719]
syk (137170736): spleen tyrosine kinase [K05855; EC 2.7.10.2]
itgb2 (137193254): (RefSeq) integrin beta-2 [K06464]
itga2.2 (137200197): integrin alpha 2 [K06481]
137182073: integrin alpha 5 [K06484]
itga5 (137184944): integrin alpha 5 [K06484]
itgav (137193262): (RefSeq) integrin alpha-V [K06487]
itgb3a (137168384): (RefSeq) integrin beta-3a [K06493]
137172014: integrin beta-3-like [K06493]
137171874: CD63 antigen [K06497]
cd63 (137184925): CD63 antigen [K06497]
lamp1a (137180908): (RefSeq) lysosome-associated membrane glycoprotein 1a [K06528]
lamp2 (137189676): (RefSeq) lysosome-associated membrane glycoprotein 2 isoform X1 [K06528]
lamp1b (137192861): (RefSeq) lysosome-associated membrane glycoprotein 1b [K06528]
137170273: uncharacterized protein isoform X1 [K06560]
mrc1a (137172871): (RefSeq) macrophage mannose receptor 1 [K06560]
pla2r1 (137180468): (RefSeq) secretory phospholipase A2 receptor [K06560]
137194408: macrophage mannose receptor 1-like isoform X1 [K06560]
mrc2 (137201229): (RefSeq) C-type mannose receptor 2 isoform X1 [K06560]
itgb5 (137193054): (RefSeq) integrin beta-5 [K06588]
137198250: MHC class I antigen [K06751]
137174437: MHC class II antigen [K06752]
137175245: MHC class II antigen [K06752]
si:ch73-31d8.2 (137190560): MHC class II antigen [K06752]
sec61g (137173023): (RefSeq) protein transport protein Sec61 subunit gamma [K07342]
137169139: tubulin alpha-1B chain-like [K07374]
137177188: tubulin alpha-1B chain-like [K07374]
tuba1a (137185045): tubulin alpha-1A chain [K07374]
137192547: tubulin alpha chain-like [K07374]
137192549: tubulin alpha chain-like isoform X1 [K07374]
137197177: tubulin alpha-1B chain-like [K07374]
tubb4bl (137167875): tubulin beta [K07375]
tubb6 (137173153): tubulin beta [K07375]
zgc:65894 (137176894): tubulin beta [K07375]
137181256: tubulin beta [K07375]
tubb2b (137191050): tubulin beta [K07375]
tubb5 (137191201): tubulin beta [K07375]
137194248: tubulin beta [K07375]
137198374: tubulin beta [K07375]
137199637: tubulin beta [K07375]
rac2 (137180147): Ras-related C3 botulinum toxin substrate 2 [K07860]
rab27a (137183310): (RefSeq) ras-related protein Rab-27A [K07885]
rab27b (137170593): (RefSeq) ras-related protein Rab-27B [K07886]
137201168: ras-related protein Rab-27B-like [K07886]
rab5ab (137190930): (RefSeq) RAB5A, member RAS oncogene family, b [K07887]
137199033: ras-related protein Rab-5A [K07887]
rab5b (137193035): (RefSeq) ras-related protein Rab-5B [K07888]
rab5c (137168592): (RefSeq) ras-related protein Rab-5C [K07889]
137172006: ras-related protein Rab-5C-like [K07889]
137181618: ras-related protein rab7-like [K07897; EC 3.6.5.2]
137181951: ras-related protein rab7 [K07897; EC 3.6.5.2]
cyba (137183612): (RefSeq) cytochrome b-245 light chain [K08009]
ncf2 (137173473): (RefSeq) neutrophil cytosol factor 2 [K08010]
ncf1 (137195969): (RefSeq) neutrophil cytosol factor 1 isoform X1 [K08011]
ncf4 (137180129): (RefSeq) neutrophil cytosol factor 4 [K08012]
canx (137188631): (RefSeq) calnexin isoform X1 [K08054]
calr (137187813): calreticulin [K08057]
calr3a (137188372): calreticulin [K08057]
calr3b (137194443): calreticulin [K08057]
pik3r4 (137190749): (RefSeq) phosphoinositide 3-kinase regulatory subunit 4 isoform X1 [K08333; EC 2.7.11.1]
becn1 (137172017): (RefSeq) beclin-1 isoform X1 [K08334]
atg12 (137191300): (RefSeq) ubiquitin-like protein ATG12 [K08336]
atg7 (137181317): (RefSeq) ubiquitin-like modifier-activating enzyme ATG7 [K08337]
atg5 (137190828): (RefSeq) autophagy protein 5 isoform X1 [K08339]
137175084: gamma-aminobutyric acid receptor-associated protein [K08341]
gabarapl2 (137182635): (RefSeq) gamma-aminobutyric acid receptor-associated protein-like 2 [K08341]
zgc:92606 (137191272): (RefSeq) gamma-aminobutyric acid receptor-associated protein-like 1 [K08341]
137193896: gamma-aminobutyric acid receptor-associated protein-like 2 [K08341]
137168595: cysteine protease atg4da-like isoform X1 [K08342; EC 3.4.22.-]
atg4da (137174120): (RefSeq) cysteine protease atg4da [K08342; EC 3.4.22.-]
atg4c (137187489): (RefSeq) cysteine protease ATG4C [K08342; EC 3.4.22.-]
atg4b (137188264): (RefSeq) cysteine protease ATG4B isoform X1 [K08342; EC 3.4.22.-]
atg3 (137177399): (RefSeq) ubiquitin-like-conjugating enzyme ATG3 isoform X1 [K08343]
stx7l (137169212): (RefSeq) syntaxin-7 [K08488]
stx18 (137181844): (RefSeq) syntaxin-18 [K08492]
137199378: synaptosomal-associated protein 23-like isoform X1 [K08508]
vamp7 (137189059): (RefSeq) vesicle-associated membrane protein 7 [K08515]
sec22bb (137187931): (RefSeq) vesicle-trafficking protein SEC22b-B [K08517]
sec22ba (137193913): (RefSeq) vesicle-trafficking protein SEC22b-A [K08517]
sec61b (137191485): (RefSeq) protein transport protein Sec61 subunit beta [K09481]
137172872: collectin-12-like [K10062]
colec12 (137194400): (RefSeq) collectin-12 isoform X1 [K10062]
colec11 (137199700): (RefSeq) collectin-11 isoform X1 [K10066]
m6pr (137191269): cation-dependent mannose-6-phosphate receptor [K10089]
tlr18 (137190835): (RefSeq) toll-like receptor 18 [K10159]
137176100: toll-like receptor 1 [K10169]
dync1h1 (137199640): dynein cytoplasmic 1 heavy chain [K10413]
dync2h1 (137185982): dynein cytoplasmic 2 heavy chain [K10414]
dync1i2a (137192679): dynein cytoplasmic 1 intermediate chain [K10415]
137194022: dynein cytoplasmic 1 intermediate chain [K10415]
dync1i1a (137197801): dynein cytoplasmic 1 intermediate chain [K10415]
dync1li2 (137181271): (RefSeq) cytoplasmic dynein 1 light intermediate chain 2 isoform X1 [K10416]
dync1li1 (137197752): (RefSeq) cytoplasmic dynein 1 light intermediate chain 1 isoform X1 [K10416]
dync2li1 (137197244): dynein cytoplasmic 2 light intermediate chain [K10417]
dynll2a (137186281): dynein light chain LC8-type [K10418]
dynll2b (137195609): dynein light chain LC8-type [K10418]
dynll1 (137199876): dynein light chain LC8-type [K10418]
dynlrb1 (137180902): (RefSeq) dynein light chain roadblock-type 1 [K10419]
137182909: dynein light chain roadblock-type 2 isoform X1 [K10419]
dynlt1b (137169190): dynein light chain Tctex-type 1/3 [K10420]
137176775: dynein light chain Tctex-type 1/3 [K10420]
dynlt3 (137192843): dynein light chain Tctex-type 1/3 [K10420]
dctn2 (137181279): dynactin 2 [K10424]
dctn3 (137190825): dynactin 3 [K10425]
dctn4 (137189161): dynactin 4 [K10426]
dctn5 (137168004): dynactin 5 [K10427]
137173556: dynactin 6 [K10428]
dctn6 (137174784): dynactin 6 [K10428]
map1lc3c (137180355): (RefSeq) microtubule-associated proteins 1A\/1B light chain 3C isoform X1 [K10435]
map1lc3a (137180901): (RefSeq) microtubule-associated proteins 1A\/1B light chain 3A [K10435]
map1lc3b (137182565): (RefSeq) microtubule-associated proteins 1A\/1B light chain 3B [K10435]
map1lc3cl (137189533): (RefSeq) microtubule-associated proteins 1A\/1B light chain 3C [K10435]
sec61a1a (137181610): (RefSeq) protein transport protein Sec61 subunit alpha-like 1 [K10956]
137181957: protein transport protein Sec61 subunit alpha-like 1 [K10956]
137182473: aminopeptidase N-like [K11140; EC 3.4.11.2]
137182474: aminopeptidase Ey-like [K11140; EC 3.4.11.2]
137186680: aminopeptidase Ey-like [K11140; EC 3.4.11.2]
137186692: aminopeptidase N-like [K11140; EC 3.4.11.2]
hgs (137167871): (RefSeq) hepatocyte growth factor-regulated tyrosine kinase substrate isoform X1 [K12182]
eea1 (137182858): (RefSeq) early endosome antigen 1 isoform X1 [K12478]
nos1 (137167984): nitric-oxide synthase, brain [K13240; EC 1.14.13.39]
stx4 (137172477): (RefSeq) syntaxin-4 isoform X1 [K13502]
vamp2 (137195345): (RefSeq) vesicle-associated membrane protein 2 [K13504]
vamp1a (137198313): (RefSeq) vesicle associated membrane protein 1a [K13504]
vamp3 (137181779): (RefSeq) vesicle-associated membrane protein 3 [K13505]
137191989: syntaxin-12-like [K13813]
stx12 (137198059): (RefSeq) syntaxin-12 [K13813]
coro1a (137168700): (RefSeq) coronin-1A [K13882]
rilp (137186034): (RefSeq) RILP-like protein 1 isoform X1 [K13883]
scarb1 (137170910): (RefSeq) scavenger receptor class B member 1 isoform X1 [K13885]
actr1b (137170860): centractin [K16575]
actr10 (137169179): actin-related protein 10 [K16576]
thbs1b (137168981): (RefSeq) thrombospondin-1 [K16857]
137199176: thrombospondin-1-like [K16857]
atg16l1 (137186597): (RefSeq) autophagy-related protein 16-1 isoform X1 [K17890]
rubcn (137187679): (RefSeq) run domain Beclin-1-interacting and cysteine-rich domain-containing protein isoform X1 [K19330]
rabgef1l (137186183): (RefSeq) RAB guanine nucleotide exchange factor (GEF) 1, like [K20131]
rabgef1 (137195936): (RefSeq) rab5 GDP\/GTP exchange factor [K20131]
137197628: rab5 GDP\/GTP exchange factor-like [K20131]
137184191: oxysterol-binding protein-related protein 2-like [K20174]
137184896: oxysterol-binding protein-related protein 2-like [K20174]
osbpl1a (137188116): (RefSeq) oxysterol-binding protein-related protein 1 isoform X1 [K20174]
137194236: oxysterol-binding protein-related protein 1-like isoform X1 [K20174]
vps11 (137195135): (RefSeq) vacuolar protein sorting-associated protein 11 homolog [K20179]
vps16 (137176926): (RefSeq) vacuolar protein sorting-associated protein 16 homolog isoform X1 [K20180]
vps18 (137169781): (RefSeq) vacuolar protein sorting-associated protein 18 homolog [K20181]
vps33a (137194223): (RefSeq) vacuolar protein sorting-associated protein 33A [K20182]
vps39 (137199360): (RefSeq) vam6\/Vps39-like protein isoform X1 [K20183]
vps41 (137172889): (RefSeq) vacuolar protein sorting-associated protein 41 homolog isoform X1 [K20184]
mon1bb (137181362): (RefSeq) vacuolar fusion protein MON1 homolog B [K20195]
mon1a (137182021): (RefSeq) vacuolar fusion protein MON1 homolog A [K20195]
uvrag (137195219): (RefSeq) UV radiation resistance-associated gene protein [K21249]
cybb (137176760): (RefSeq) cytochrome b-245 heavy chain [K21421; EC 1.-.-.-]
hvcn1 (137188944): voltage-gated hydrogen channel 1 [K22644]
dnm2a (137168051): (RefSeq) dynamin-3 isoform X1 [K23484; EC 3.6.5.5]
137176661: dynamin-2-like isoform X1 [K23484; EC 3.6.5.5]
137182061: bactericidal permeability-increasing protein [K25374]
bpifcl (137184252): bactericidal permeability-increasing protein [K25374]
ccz1 (137172065): (RefSeq) vacuolar fusion protein CCZ1 homolog [K27045]
gapvd1 (137193663): (RefSeq) GTPase-activating protein and VPS9 domain-containing protein 1 isoform X1 [K27566]
